One subsystem of EMBL GEMs Marinobacter daqiaonensis CGMCC 1 9167, a genome-scale metabolic model of Marinobacter daqiaonensis CGMCC 1 9167: 19 reactions and 25 genes.
The model file names no subsystems; reactions are grouped by the subsystem or pathway that their identifiers have in BiGG, VMH, KEGG or MetaCyc, so a group may be only a fragment of its pathway.

reaction | equation | compartment | EC | gene rule | PMID
3-deoxy-D-arabino-heptulosonate 7-phosphate synthetase | D-Erythrose 4-phosphate + H2O + Phosphoenolpyruvate => 2-Dehydro-3-deoxy-D-arabino-heptonate 7-phosphate + Phosphate | cytosol | 2.5.1.54 | WP_092008731.1 or WP_092009213.1 or WP_092015667.1 | -
3-dehydroquinate synthase | 2-Dehydro-3-deoxy-D-arabino-heptonate 7-phosphate => 3-Dehydroquinate + Phosphate | cytosol | 4.2.3.4 | WP_092016382.1 | -
3-dehydroquinate dehydratase, irreversible | 3-Dehydroquinate => 3-Dehydroshikimate + H2O | cytosol | 4.2.1.10 | WP_092010875.1 | -
Shikimate dehydrogenase | 3-Dehydroshikimate + H+ + NADPH <=> NADP+ + Shikimate | cytosol | 1.1.1.282 | WP_092012267.1 | -
Shikimate kinase | ATP + Shikimate => ADP + H+ + Shikimate 5-phosphate | cytosol | 2.7.1.71 | WP_092016380.1 | -
3-phosphoshikimate 1-carboxyvinyltransferase | Phosphoenolpyruvate + Shikimate 5-phosphate <=> 5-O-(1-Carboxyvinyl)-3-phosphoshikimate + Phosphate | cytosol | 2.5.1.19 | WP_092013121.1 | -
Chorismate synthase | 5-O-(1-Carboxyvinyl)-3-phosphoshikimate => Chorismate + Phosphate | cytosol | 4.2.3.5 | WP_092008752.1 | -
Anthranilate synthase | Chorismate + L-Glutamine => Anthranilate + L-Glutamate + H+ + Pyruvate | cytosol | 4.1.3.27 | WP_092009358.1 or (WP_092015583.1 and WP_092015586.1) | -
Anthranilate phosphoribosyltransferase | Anthranilate + 5-Phospho-alpha-D-ribose 1-diphosphate => Diphosphate + N-(5-Phospho-D-ribosyl)anthranilate | cytosol | 2.4.2.18 | WP_092015580.1 | -
Phosphoribosylanthranilate isomerase (irreversible) | N-(5-Phospho-D-ribosyl)anthranilate => 1-(2-Carboxyphenylamino)-1-deoxy-D-ribulose 5-phosphate | cytosol | 5.3.1.24 | WP_092013227.1 | -
Indole-3-glycerol-phosphate synthase | 1-(2-Carboxyphenylamino)-1-deoxy-D-ribulose 5-phosphate + H+ => C'-(3-Indolyl)-glycerol 3-phosphate + CO2 + H2O | cytosol | 4.1.1.48 | WP_092015577.1 | -
Tryptophan synthase (indoleglycerol phosphate) | C'-(3-Indolyl)-glycerol 3-phosphate + L-Serine => Glyceraldehyde 3-phosphate + H2O + L-Tryptophan | cytosol | 4.2.1.20 | (WP_092008742.1 and WP_092008743.1) or (WP_092008742.1 and WP_092010080.1) | -
Tryptophan synthase (indoleglycerol phosphate) | C'-(3-Indolyl)-glycerol 3-phosphate => Glyceraldehyde 3-phosphate + Indole | cytosol | 4.2.1.20 | WP_092008742.1 | -
Tryptophan synthase (indole) | Indole + L-Serine => H2O + L-Tryptophan | cytosol | 4.2.1.20 | WP_092008743.1 or WP_092010080.1 | -
Phenylalanine transaminase | 2-Oxoglutarate + L-Phenylalanine <=> L-Glutamate + Phenylpyruvate | cytosol | 2.6.1.9 | WP_092008364.1 or WP_092008372.1 or WP_092014444.1 or WP_092015034.1 or WP_092015650.1 or WP_092016253.1 | -
Tyrosine transaminase | 2-Oxoglutarate + L-Tyrosine <=> 3-(4-Hydroxyphenyl)pyruvate + L-Glutamate | cytosol | 2.6.1.1, 2.6.1.5, 2.6.1.57 | WP_092008364.1 or WP_092008372.1 or WP_092014444.1 or WP_092015034.1 or WP_092015650.1 | -
Chorismate mutase | Chorismate => Prephenate | cytosol | 5.4.99.5 | WP_092008363.1 or WP_092009213.1 | -
Prephenate dehydrogenase | NAD+ + Prephenate => 3-(4-Hydroxyphenyl)pyruvate + CO2 + NADH | cytosol | 1.3.1.12 | WP_092013121.1 | -
Prephenate dehydratase | H+ + Prephenate => CO2 + H2O + Phenylpyruvate | cytosol | 4.2.1.91 | WP_092008363.1 | -

Subsystem: Tyrosine, Tryptophan, and Phenylalanine Metabolism